ecHepG2_batch (ecModels, ecHepG2): Reactions with no subsystem (part 5 of 5)
Organism: Homo sapiens
2062 reactions and 2062 genes.

reaction | equation | compartment | EC | gene rule | PMID
draw_prot_Q9BT22 | 52.5178 prot_pool -> prot_Q9BT22 | extracellular | - | ALG1 | -
draw_prot_Q9BT40 | 51.09 prot_pool -> prot_Q9BT40 | extracellular | - | INPP5K | -
draw_prot_Q9BT43 | 25.3337 prot_pool -> prot_Q9BT43 | extracellular | - | POLR3GL | -
draw_prot_Q9BTE0 | 23.3612 prot_pool -> prot_Q9BTE0 | extracellular | - | NAT9 | -
draw_prot_Q9BTU6 | 54.0219 prot_pool -> prot_Q9BTU6 | extracellular | - | PI4K2A | -
draw_prot_Q9BTY2 | 54.066 prot_pool -> prot_Q9BTY2 | extracellular | - | FUCA2 | -
draw_prot_Q9BTZ2 | 29.5369 prot_pool -> prot_Q9BTZ2 | extracellular | - | DHRS4 | -
draw_prot_Q9BU02 | 25.5657 prot_pool -> prot_Q9BU02 | extracellular | - | THTPA | -
draw_prot_Q9BUB5 | 51.342 prot_pool -> prot_Q9BUB5 | extracellular | - | MKNK1 | -
draw_prot_Q9BUI4 | 60.6111 prot_pool -> prot_Q9BUI4 | extracellular | - | POLR3C | -
draw_prot_Q9BUM1 | 38.7343 prot_pool -> prot_Q9BUM1 | extracellular | - | G6PC3 | -
draw_prot_Q9BUQ8 | 95.5818 prot_pool -> prot_Q9BUQ8 | extracellular | - | DDX23 | -
draw_prot_Q9BUT1 | 26.7235 prot_pool -> prot_Q9BUT1 | extracellular | - | BDH2 | -
draw_prot_Q9BV10 | 54.6543 prot_pool -> prot_Q9BV10 | extracellular | - | ALG12 | -
draw_prot_Q9BV20 | 39.1495 prot_pool -> prot_Q9BV20 | extracellular | - | MRI1 | -
draw_prot_Q9BV23 | 38.3304 prot_pool -> prot_Q9BV23 | extracellular | - | ABHD6 | -
draw_prot_Q9BV57 | 21.4982 prot_pool -> prot_Q9BV57 | extracellular | - | ADI1 | -
draw_prot_Q9BV79 | 40.4616 prot_pool -> prot_Q9BV79 | extracellular | - | MECR | -
draw_prot_Q9BVG9 | 56.2524 prot_pool -> prot_Q9BVG9 | extracellular | - | PTDSS2 | -
draw_prot_Q9BVK2 | 60.0869 prot_pool -> prot_Q9BVK2 | extracellular | - | ALG8 | -
draw_prot_Q9BVL2 | 60.8961 prot_pool -> prot_Q9BVL2 | extracellular | - | NUP58 | -
draw_prot_Q9BVM4 | 17.3285 prot_pool -> prot_Q9BVM4 | extracellular | - | GGACT | -
draw_prot_Q9BVS4 | 63.2823 prot_pool -> prot_Q9BVS4 | extracellular | - | RIOK2 | -
draw_prot_Q9BW27 | 75.0189 prot_pool -> prot_Q9BW27 | extracellular | - | NUP85 | -
draw_prot_Q9BW60 | 32.6624 prot_pool -> prot_Q9BW60 | extracellular | - | ELOVL1 | -
draw_prot_Q9BW62 | 55.392 prot_pool -> prot_Q9BW62 | extracellular | - | KATNAL1 | -
draw_prot_Q9BW72 | 11.5284 prot_pool -> prot_Q9BW72 | extracellular | - | HIGD2A | -
draw_prot_Q9BW91 | 39.1246 prot_pool -> prot_Q9BW91 | extracellular | - | NUDT9 | -
draw_prot_Q9BW92 | 81.0355 prot_pool -> prot_Q9BW92 | extracellular | - | TARS2 | -
draw_prot_Q9BWD1 | 41.3505 prot_pool -> prot_Q9BWD1 | extracellular | - | ACAT2 | -
draw_prot_Q9BWT3 | 82.8019 prot_pool -> prot_Q9BWT3 | extracellular | - | PAPOLG | -
draw_prot_Q9BWU1 | 56.8018 prot_pool -> prot_Q9BWU1 | extracellular | - | CDK19 | -
draw_prot_Q9BX63 | 140.876 prot_pool -> prot_Q9BX63 | extracellular | - | BRIP1 | -
draw_prot_Q9BX93 | 21.6585 prot_pool -> prot_Q9BX93 | extracellular | - | PLA2G12B | -
draw_prot_Q9BX95 | 49.1075 prot_pool -> prot_Q9BX95 | extracellular | - | SGPP1 | -
draw_prot_Q9BXM7 | 62.7688 prot_pool -> prot_Q9BXM7 | extracellular | - | PINK1 | -
draw_prot_Q9BY32 | 21.4454 prot_pool -> prot_Q9BY32 | extracellular | - | ITPA | -
draw_prot_Q9BY43 | 25.098 prot_pool -> prot_Q9BY43 | extracellular | - | CHMP4A | -
draw_prot_Q9BY49 | 32.5439 prot_pool -> prot_Q9BY49 | extracellular | - | PECR | -
draw_prot_Q9BY50 | 21.5421 prot_pool -> prot_Q9BY50 | extracellular | - | SEC11C | -
draw_prot_Q9BY64 | 60.9056 prot_pool -> prot_Q9BY64 | extracellular | - | UGT2B28 | -
draw_prot_Q9BY84 | 73.1012 prot_pool -> prot_Q9BY84 | extracellular | - | DUSP16 | -
draw_prot_Q9BYC5 | 66.5151 prot_pool -> prot_Q9BYC5 | extracellular | - | FUT8 | -
draw_prot_Q9BYG0 | 44.0523 prot_pool -> prot_Q9BYG0 | extracellular | - | B3GNT5 | -
draw_prot_Q9BYT3 | 57.8302 prot_pool -> prot_Q9BYT3 | extracellular | - | STK33 | -
draw_prot_Q9BYV7 | 65.6732 prot_pool -> prot_Q9BYV7 | extracellular | - | BCO2 | -
draw_prot_Q9BYW2 | 287.594 prot_pool -> prot_Q9BYW2 | extracellular | - | SETD2 | -
draw_prot_Q9BYX4 | 116.688 prot_pool -> prot_Q9BYX4 | extracellular | - | IFIH1 | -
draw_prot_Q9BZ23 | 62.6801 prot_pool -> prot_Q9BZ23 | extracellular | - | PANK2 | -
draw_prot_Q9BZ95 | 161.611 prot_pool -> prot_Q9BZ95 | extracellular | - | NSD3 | -
draw_prot_Q9BZL6 | 96.7496 prot_pool -> prot_Q9BZL6 | extracellular | - | PRKD2 | -
draw_prot_Q9BZM1 | 21.067 prot_pool -> prot_Q9BZM1 | extracellular | - | PLA2G12A | -
draw_prot_Q9BZX2 | 29.2988 prot_pool -> prot_Q9BZX2 | extracellular | - | UCK2 | -
draw_prot_Q9C0B5 | 77.5442 prot_pool -> prot_Q9C0B5 | extracellular | - | ZDHHC5 | -
draw_prot_Q9C0D9 | 45.2283 prot_pool -> prot_Q9C0D9 | extracellular | - | SELENOI | -
draw_prot_Q9C0I1 | 86.1468 prot_pool -> prot_Q9C0I1 | extracellular | - | MTMR12 | -
draw_prot_Q9GZR7 | 96.3309 prot_pool -> prot_Q9GZR7 | extracellular | - | DDX24 | -
draw_prot_Q9GZS1 | 53.9617 prot_pool -> prot_Q9GZS1 | extracellular | - | POLR1E | -
draw_prot_Q9GZS9 | 46.1604 prot_pool -> prot_Q9GZS9 | extracellular | - | CHST5 | -
draw_prot_Q9GZT4 | 36.5659 prot_pool -> prot_Q9GZT4 | extracellular | - | SRR | -
draw_prot_Q9GZU7 | 29.2031 prot_pool -> prot_Q9GZU7 | extracellular | - | CTDSP1 | -
draw_prot_Q9GZX3 | 44.0987 prot_pool -> prot_Q9GZX3 | extracellular | - | CHST6 | -
draw_prot_Q9GZZ1 | 19.3981 prot_pool -> prot_Q9GZZ1 | extracellular | - | NAA50 | -
draw_prot_Q9H008 | 29.1651 prot_pool -> prot_Q9H008 | extracellular | - | LHPP | -
draw_prot_Q9H093 | 69.6117 prot_pool -> prot_Q9H093 | extracellular | - | NUAK2 | -
draw_prot_Q9H0A0 | 115.729 prot_pool -> prot_Q9H0A0 | extracellular | - | NAT10 | -
draw_prot_Q9H0C8 | 42.9061 prot_pool -> prot_Q9H0C8 | extracellular | - | ILKAP | -
draw_prot_Q9H0K1 | 103.915 prot_pool -> prot_Q9H0K1 | extracellular | - | SIK2 | -
draw_prot_Q9H0N5 | 14.3653 prot_pool -> prot_Q9H0N5 | extracellular | - | PCBD2 | -
draw_prot_Q9H0P0 | 37.9477 prot_pool -> prot_Q9H0P0 | extracellular | - | NT5C3A | -
draw_prot_Q9H0S4 | 50.6461 prot_pool -> prot_Q9H0S4 | extracellular | - | DDX47 | -
draw_prot_Q9H1B5 | 96.7665 prot_pool -> prot_Q9H1B5 | extracellular | - | XYLT2 | -
draw_prot_Q9H1D9 | 35.6836 prot_pool -> prot_Q9H1D9 | extracellular | - | POLR3F | -
draw_prot_Q9H1M0 | 20.8367 prot_pool -> prot_Q9H1M0 | extracellular | - | NUP62CL | -
draw_prot_Q9H237 | 52.3171 prot_pool -> prot_Q9H237 | extracellular | - | PORCN | -
draw_prot_Q9H2F3 | 41.0158 prot_pool -> prot_Q9H2F3 | extracellular | - | HSD3B7 | -
draw_prot_Q9H2G2 | 142.693 prot_pool -> prot_Q9H2G2 | extracellular | - | SLK | -
draw_prot_Q9H2K8 | 105.405 prot_pool -> prot_Q9H2K8 | extracellular | - | TAOK3 | -
draw_prot_Q9H2M3 | 40.3538 prot_pool -> prot_Q9H2M3 | extracellular | - | BHMT2 | -
draw_prot_Q9H2U1 | 114.759 prot_pool -> prot_Q9H2U1 | extracellular | - | DHX36 | -
draw_prot_Q9H2U2 | 37.9198 prot_pool -> prot_Q9H2U2 | extracellular | - | PPA2 | -
draw_prot_Q9H2X6 | 130.965 prot_pool -> prot_Q9H2X6 | extracellular | - | HIPK2 | -
draw_prot_Q9H3H5 | 46.0895 prot_pool -> prot_Q9H3H5 | extracellular | - | DPAGT1 | -
draw_prot_Q9H3Q3 | 46.1102 prot_pool -> prot_Q9H3Q3 | extracellular | - | GAL3ST2 | -
draw_prot_Q9H3S4 | 27.265 prot_pool -> prot_Q9H3S4 | extracellular | - | TPK1 | -
draw_prot_Q9H3S5 | 49.4592 prot_pool -> prot_Q9H3S5 | extracellular | - | PIGM | -
draw_prot_Q9H3S7 | 178.973 prot_pool -> prot_Q9H3S7 | extracellular | - | PTPN23 | -
draw_prot_Q9H422 | 133.742 prot_pool -> prot_Q9H422 | extracellular | - | HIPK3 | -
draw_prot_Q9H477 | 34.1426 prot_pool -> prot_Q9H477 | extracellular | - | RBKS | -
draw_prot_Q9H479 | 35.1709 prot_pool -> prot_Q9H479 | extracellular | - | FN3K | -
draw_prot_Q9H490 | 50.0512 prot_pool -> prot_Q9H490 | extracellular | - | PIGU | -
draw_prot_Q9H4A3 | 250.792 prot_pool -> prot_Q9H4A3 | extracellular | - | WNK1 | -
draw_prot_Q9H4A4 | 72.5951 prot_pool -> prot_Q9H4A4 | extracellular | - | RNPEP | -
draw_prot_Q9H4B4 | 71.6289 prot_pool -> prot_Q9H4B4 | extracellular | - | PLK3 | -
draw_prot_Q9H4F1 | 34.2003 prot_pool -> prot_Q9H4F1 | extracellular | - | ST6GALNAC4 | -
draw_prot_Q9H4L7 | 117.401 prot_pool -> prot_Q9H4L7 | extracellular | - | SMARCAD1 | -
draw_prot_Q9H4Y5 | 28.2535 prot_pool -> prot_Q9H4Y5 | extracellular | - | GSTO2 | -
draw_prot_Q9H553 | 47.0911 prot_pool -> prot_Q9H553 | extracellular | - | ALG2 | -
draw_prot_Q9H5I1 | 46.6818 prot_pool -> prot_Q9H5I1 | extracellular | - | SUV39H2 | -
draw_prot_Q9H5J4 | 31.3756 prot_pool -> prot_Q9H5J4 | extracellular | - | ELOVL6 | -
draw_prot_Q9H5Z1 | 78.9096 prot_pool -> prot_Q9H5Z1 | extracellular | - | DHX35 | -
draw_prot_Q9H611 | 69.7982 prot_pool -> prot_Q9H611 | extracellular | - | PIF1 | -
draw_prot_Q9H6E5 | 93.8465 prot_pool -> prot_Q9H6E5 | extracellular | - | TUT1 | -
draw_prot_Q9H6R3 | 74.7775 prot_pool -> prot_Q9H6R3 | extracellular | - | ACSS3 | -
draw_prot_Q9H6R6 | 47.6623 prot_pool -> prot_Q9H6R6 | extracellular | - | ZDHHC6 | -
draw_prot_Q9H6U8 | 69.8628 prot_pool -> prot_Q9H6U8 | extracellular | - | ALG9 | -
draw_prot_Q9H773 | 18.6808 prot_pool -> prot_Q9H773 | extracellular | - | DCTPP1 | -
draw_prot_Q9H792 | 193.105 prot_pool -> prot_Q9H792 | extracellular | - | PEAK1 | -
draw_prot_Q9H7B4 | 49.0968 prot_pool -> prot_Q9H7B4 | extracellular | - | SMYD3 | -
draw_prot_Q9H7X0 | 27.4511 prot_pool -> prot_Q9H7X0 | extracellular | - | NAA60 | -
draw_prot_Q9H7Z7 | 41.9428 prot_pool -> prot_Q9H7Z7 | extracellular | - | PTGES2 | -
draw_prot_Q9H845 | 68.7596 prot_pool -> prot_Q9H845 | extracellular | - | ACAD9 | -
draw_prot_Q9H8H2 | 94.0865 prot_pool -> prot_Q9H8H2 | extracellular | - | DDX31 | -
draw_prot_Q9H8P0 | 36.521 prot_pool -> prot_Q9H8P0 | extracellular | - | SRD5A3 | -
draw_prot_Q9H8X2 | 56.016 prot_pool -> prot_Q9H8X2 | extracellular | - | IPPK | -
draw_prot_Q9H8X9 | 45.9749 prot_pool -> prot_Q9H8X9 | extracellular | - | ZDHHC11 | -
draw_prot_Q9H903 | 37.3152 prot_pool -> prot_Q9H903 | extracellular | - | MTHFD2L | -
draw_prot_Q9H999 | 41.0935 prot_pool -> prot_Q9H999 | extracellular | - | PANK3 | -
draw_prot_Q9H9B1 | 141.465 prot_pool -> prot_Q9H9B1 | extracellular | - | EHMT1 | -
draw_prot_Q9H9Y6 | 128.228 prot_pool -> prot_Q9H9Y6 | extracellular | - | POLR1B | -
draw_prot_Q9HA47 | 31.4344 prot_pool -> prot_Q9HA47 | extracellular | - | UCK1 | -
draw_prot_Q9HA64 | 34.412 prot_pool -> prot_Q9HA64 | extracellular | - | FN3KRP | -
draw_prot_Q9HA77 | 62.2234 prot_pool -> prot_Q9HA77 | extracellular | - | CARS2 | -
draw_prot_Q9HA82 | 46.3985 prot_pool -> prot_Q9HA82 | extracellular | - | CERS4 | -
draw_prot_Q9HAB8 | 34.0049 prot_pool -> prot_Q9HAB8 | extracellular | - | PPCS | -
draw_prot_Q9HAN9 | 31.9321 prot_pool -> prot_Q9HAN9 | extracellular | - | NMNAT1 | -
draw_prot_Q9HAW8 | 59.809 prot_pool -> prot_Q9HAW8 | extracellular | - | UGT1A10 | -
draw_prot_Q9HAW9 | 59.741 prot_pool -> prot_Q9HAW9 | extracellular | - | UGT1A8 | -
draw_prot_Q9HAZ1 | 57.4914 prot_pool -> prot_Q9HAZ1 | extracellular | - | CLK4 | -
draw_prot_Q9HBF5 | 9.02346 prot_pool -> prot_Q9HBF5 | extracellular | - | ST20 | -
draw_prot_Q9HBH5 | 36.8644 prot_pool -> prot_Q9HBH5 | extracellular | - | RDH14 | -
draw_prot_Q9HBH9 | 51.8745 prot_pool -> prot_Q9HBH9 | extracellular | - | MKNK2 | -
draw_prot_Q9HBI6 | 60.1453 prot_pool -> prot_Q9HBI6 | extracellular | - | CYP4F11 | -
draw_prot_Q9HBU6 | 50.9678 prot_pool -> prot_Q9HBU6 | extracellular | - | ETNK1 | -
draw_prot_Q9HBY8 | 47.6039 prot_pool -> prot_Q9HBY8 | extracellular | - | SGK2 | -
draw_prot_Q9HC38 | 34.7931 prot_pool -> prot_Q9HC38 | extracellular | - | GLOD4 | -
draw_prot_Q9HC98 | 35.714 prot_pool -> prot_Q9HC98 | extracellular | - | NEK6 | -
draw_prot_Q9HCC0 | 61.3327 prot_pool -> prot_Q9HCC0 | extracellular | - | MCCC2 | -
draw_prot_Q9HCG7 | 104.648 prot_pool -> prot_Q9HCG7 | extracellular | - | GBA2 | -
draw_prot_Q9HCK8 | 290.517 prot_pool -> prot_Q9HCK8 | extracellular | - | CHD8 | -
draw_prot_Q9HCL2 | 93.7939 prot_pool -> prot_Q9HCL2 | extracellular | - | GPAM | -
draw_prot_Q9HCP0 | 48.5108 prot_pool -> prot_Q9HCP0 | extracellular | - | CSNK1G1 | -
draw_prot_Q9HCR9 | 104.751 prot_pool -> prot_Q9HCR9 | extracellular | - | PDE11A | -
draw_prot_Q9HCS2 | 60.2695 prot_pool -> prot_Q9HCS2 | extracellular | - | CYP4F12 | -
draw_prot_Q9HCU8 | 12.4331 prot_pool -> prot_Q9HCU8 | extracellular | - | POLD4 | -
draw_prot_Q9HD43 | 122.351 prot_pool -> prot_Q9HD43 | extracellular | - | PTPRH | -
draw_prot_Q9NNW7 | 56.5061 prot_pool -> prot_Q9NNW7 | extracellular | - | TXNRD2 | -
draw_prot_Q9NP73 | 126.055 prot_pool -> prot_Q9NP73 | extracellular | - | ALG13 | -
draw_prot_Q9NP77 | 22.5742 prot_pool -> prot_Q9NP77 | extracellular | - | SSU72 | -
draw_prot_Q9NP80 | 88.476 prot_pool -> prot_Q9NP80 | extracellular | - | PNPLA8 | -
draw_prot_Q9NP81 | 58.2821 prot_pool -> prot_Q9NP81 | extracellular | - | SARS2 | -
draw_prot_Q9NP87 | 54.8152 prot_pool -> prot_Q9NP87 | extracellular | - | POLM | -
draw_prot_Q9NPB8 | 76.0341 prot_pool -> prot_Q9NPB8 | extracellular | - | GPCPD1 | -
draw_prot_Q9NPC4 | 40.4989 prot_pool -> prot_Q9NPC4 | extracellular | - | A4GALT | -
draw_prot_Q9NPG8 | 39.7864 prot_pool -> prot_Q9NPG8 | extracellular | - | ZDHHC4 | -
draw_prot_Q9NPH0 | 48.854 prot_pool -> prot_Q9NPH0 | extracellular | - | ACP6 | -
draw_prot_Q9NPH2 | 61.0673 prot_pool -> prot_Q9NPH2 | extracellular | - | ISYNA1 | -
draw_prot_Q9NQ66 | 138.565 prot_pool -> prot_Q9NQ66 | extracellular | - | PLCB1 | -
draw_prot_Q9NQ88 | 30.0622 prot_pool -> prot_Q9NQ88 | extracellular | - | TIGAR | -
draw_prot_Q9NQR1 | 42.8895 prot_pool -> prot_Q9NQR1 | extracellular | - | KMT5A | -
draw_prot_Q9NQR4 | 30.6077 prot_pool -> prot_Q9NQR4 | extracellular | - | NIT2 | -
draw_prot_Q9NQX3 | 79.748 prot_pool -> prot_Q9NQX3 | extracellular | - | GPHN | -
draw_prot_Q9NR19 | 78.5788 prot_pool -> prot_Q9NR19 | extracellular | - | ACSS2 | -
draw_prot_Q9NR20 | 59.6078 prot_pool -> prot_Q9NR20 | extracellular | - | DYRK4 | -
draw_prot_Q9NR30 | 87.3433 prot_pool -> prot_Q9NR30 | extracellular | - | DDX21 | -
draw_prot_Q9NR33 | 12.2087 prot_pool -> prot_Q9NR33 | extracellular | - | POLE4 | -
draw_prot_Q9NR45 | 40.3071 prot_pool -> prot_Q9NR45 | extracellular | - | NANS | -
draw_prot_Q9NR48 | 332.788 prot_pool -> prot_Q9NR48 | extracellular | - | ASH1L | -
draw_prot_Q9NR63 | 57.5121 prot_pool -> prot_Q9NR63 | extracellular | - | CYP26B1 | -
draw_prot_Q9NR71 | 85.515 prot_pool -> prot_Q9NR71 | extracellular | - | ASAH2 | -
draw_prot_Q9NRA0 | 69.2171 prot_pool -> prot_Q9NRA0 | extracellular | - | SPHK2 | -
draw_prot_Q9NRB3 | 48.4141 prot_pool -> prot_Q9NRB3 | extracellular | - | CHST12 | -
draw_prot_Q9NRC8 | 44.8981 prot_pool -> prot_Q9NRC8 | extracellular | - | SIRT7 | -
draw_prot_Q9NRF8 | 65.6769 prot_pool -> prot_Q9NRF8 | extracellular | - | CTPS2 | -
draw_prot_Q9NRF9 | 16.8594 prot_pool -> prot_Q9NRF9 | extracellular | - | POLE3 | -
draw_prot_Q9NRH2 | 84.2756 prot_pool -> prot_Q9NRH2 | extracellular | - | SNRK | -
draw_prot_Q9NRM7 | 120.135 prot_pool -> prot_Q9NRM7 | extracellular | - | LATS2 | -
draw_prot_Q9NRN7 | 35.7756 prot_pool -> prot_Q9NRN7 | extracellular | - | AASDHPPT | -
draw_prot_Q9NRP7 | 143.995 prot_pool -> prot_Q9NRP7 | extracellular | - | STK36 | -
draw_prot_Q9NRR6 | 70.2051 prot_pool -> prot_Q9NRR6 | extracellular | - | INPP5E | -
draw_prot_Q9NRW4 | 20.9098 prot_pool -> prot_Q9NRW4 | extracellular | - | DUSP22 | -
draw_prot_Q9NRX4 | 13.8324 prot_pool -> prot_Q9NRX4 | extracellular | - | PHPT1 | -
draw_prot_Q9NRZ7 | 43.3804 prot_pool -> prot_Q9NRZ7 | extracellular | - | AGPAT3 | -
draw_prot_Q9NS00 | 42.2023 prot_pool -> prot_Q9NS00 | extracellular | - | C1GALT1 | -
draw_prot_Q9NS84 | 54.2661 prot_pool -> prot_Q9NS84 | extracellular | - | CHST7 | -
draw_prot_Q9NSD9 | 66.1149 prot_pool -> prot_Q9NSD9 | extracellular | - | FARSB | -
draw_prot_Q9NSE4 | 113.79 prot_pool -> prot_Q9NSE4 | extracellular | - | IARS2 | -
draw_prot_Q9NST1 | 52.865 prot_pool -> prot_Q9NST1 | extracellular | - | PNPLA3 | -
draw_prot_Q9NSY1 | 129.17 prot_pool -> prot_Q9NSY1 | extracellular | - | BMP2K | -
draw_prot_Q9NTG7 | 43.5729 prot_pool -> prot_Q9NTG7 | extracellular | - | SIRT3 | -
draw_prot_Q9NTJ4 | 115.834 prot_pool -> prot_Q9NTJ4 | extracellular | - | MAN2C1 | -
draw_prot_Q9NTJ5 | 66.9662 prot_pool -> prot_Q9NTJ5 | extracellular | - | SACM1L | -
draw_prot_Q9NUB1 | 74.8561 prot_pool -> prot_Q9NUB1 | extracellular | - | ACSS1 | -
draw_prot_Q9NUD9 | 55.7122 prot_pool -> prot_Q9NUD9 | extracellular | - | PIGV | -
draw_prot_Q9NUE0 | 42.0305 prot_pool -> prot_Q9NUE0 | extracellular | - | ZDHHC18 | -
draw_prot_Q9NUI1 | 30.7774 prot_pool -> prot_Q9NUI1 | extracellular | - | DECR2 | -
draw_prot_Q9NUN7 | 31.5511 prot_pool -> prot_Q9NUN7 | extracellular | - | ACER3 | -
draw_prot_Q9NUQ2 | 42.0718 prot_pool -> prot_Q9NUQ2 | extracellular | - | AGPAT5 | -
draw_prot_Q9NUV7 | 62.0488 prot_pool -> prot_Q9NUV7 | extracellular | - | SPTLC3 | -
draw_prot_Q9NVE7 | 85.9901 prot_pool -> prot_Q9NVE7 | extracellular | - | PANK4 | -
draw_prot_Q9NVF9 | 44.7811 prot_pool -> prot_Q9NVF9 | extracellular | - | ETNK2 | -
draw_prot_Q9NVH6 | 49.5169 prot_pool -> prot_Q9NVH6 | extracellular | - | TMLHE | -
draw_prot_Q9NVP1 | 75.4059 prot_pool -> prot_Q9NVP1 | extracellular | - | DDX18 | -
draw_prot_Q9NVS9 | 29.9877 prot_pool -> prot_Q9NVS9 | extracellular | - | PNPO | -
draw_prot_Q9NVU0 | 79.8974 prot_pool -> prot_Q9NVU0 | extracellular | - | POLR3E | -
draw_prot_Q9NVV4 | 66.171 prot_pool -> prot_Q9NVV4 | extracellular | - | MTPAP | -
draw_prot_Q9NW08 | 127.784 prot_pool -> prot_Q9NW08 | extracellular | - | POLR3B | -
draw_prot_Q9NWM0 | 61.8186 prot_pool -> prot_Q9NWM0 | extracellular | - | SMOX | -
draw_prot_Q9NWU1 | 48.8425 prot_pool -> prot_Q9NWU1 | extracellular | - | OXSM | -
draw_prot_Q9NWW6 | 23.1932 prot_pool -> prot_Q9NWW6 | extracellular | - | NMRK1 | -
draw_prot_Q9NWZ3 | 51.5292 prot_pool -> prot_Q9NWZ3 | extracellular | - | IRAK4 | -
draw_prot_Q9NWZ5 | 61.1406 prot_pool -> prot_Q9NWZ5 | extracellular | - | UCKL1 | -
draw_prot_Q9NX14 | 17.3165 prot_pool -> prot_Q9NX14 | extracellular | - | NDUFB11 | -
draw_prot_Q9NX62 | 38.681 prot_pool -> prot_Q9NX62 | extracellular | - | BPNT2 | -
draw_prot_Q9NXA8 | 33.8806 prot_pool -> prot_Q9NXA8 | extracellular | - | SIRT5 | -
draw_prot_Q9NXB9 | 34.5843 prot_pool -> prot_Q9NXB9 | extracellular | - | ELOVL2 | -
draw_prot_Q9NXE4 | 93.351 prot_pool -> prot_Q9NXE4 | extracellular | - | SMPD4 | -
draw_prot_Q9NXF8 | 35.1398 prot_pool -> prot_Q9NXF8 | extracellular | - | ZDHHC7 | -
draw_prot_Q9NXL9 | 127.312 prot_pool -> prot_Q9NXL9 | extracellular | - | MCM9 | -
draw_prot_Q9NXR7 | 43.5512 prot_pool -> prot_Q9NXR7 | extracellular | - | BABAM2 | -
draw_prot_Q9NY93 | 61.5891 prot_pool -> prot_Q9NY93 | extracellular | - | DDX56 | -
draw_prot_Q9NY97 | 46.0215 prot_pool -> prot_Q9NY97 | extracellular | - | B3GNT2 | -
draw_prot_Q9NYA1 | 42.5174 prot_pool -> prot_Q9NYA1 | extracellular | - | SPHK1 | -
draw_prot_Q9NYG2 | 34.1701 prot_pool -> prot_Q9NYG2 | extracellular | - | ZDHHC3 | -
draw_prot_Q9NYL2 | 91.1542 prot_pool -> prot_Q9NYL2 | extracellular | - | MAP3K20 | -
draw_prot_Q9NYL5 | 54.1151 prot_pool -> prot_Q9NYL5 | extracellular | - | CYP39A1 | -
draw_prot_Q9NYP7 | 35.293 prot_pool -> prot_Q9NYP7 | extracellular | - | ELOVL5 | -
draw_prot_Q9NYU1 | 174.733 prot_pool -> prot_Q9NYU1 | extracellular | - | UGGT2 | -
draw_prot_Q9NYU2 | 177.188 prot_pool -> prot_Q9NYU2 | extracellular | - | UGGT1 | -
draw_prot_Q9NYV4 | 164.154 prot_pool -> prot_Q9NYV4 | extracellular | - | CDK12 | -
draw_prot_Q9NYW8 | 82.9935 prot_pool -> prot_Q9NYW8 | extracellular | - | RBAK | -
draw_prot_Q9NYY3 | 78.2359 prot_pool -> prot_Q9NYY3 | extracellular | - | PLK2 | -
draw_prot_Q9NZ01 | 36.034 prot_pool -> prot_Q9NZ01 | extracellular | - | TECR | -
draw_prot_Q9NZ71 | 133.682 prot_pool -> prot_Q9NZ71 | extracellular | - | RTEL1 | -
draw_prot_Q9NZB8 | 70.1047 prot_pool -> prot_Q9NZB8 | extracellular | - | MOCS1 | -
draw_prot_Q9NZC7 | 46.6763 prot_pool -> prot_Q9NZC7 | extracellular | - | WWOX | -
draw_prot_Q9NZC9 | 105.937 prot_pool -> prot_Q9NZC9 | extracellular | - | SMARCAL1 | -
draw_prot_Q9NZJ5 | 125.215 prot_pool -> prot_Q9NZJ5 | extracellular | - | EIF2AK3 | -
draw_prot_Q9NZJ6 | 41.0536 prot_pool -> prot_Q9NZJ6 | extracellular | - | COQ3 | -
draw_prot_Q9NZJ9 | 20.3058 prot_pool -> prot_Q9NZJ9 | extracellular | - | NUDT4 | -
draw_prot_Q9NZL6 | 86.7006 prot_pool -> prot_Q9NZL6 | extracellular | - | RGL1 | -
draw_prot_Q9NZL9 | 37.5515 prot_pool -> prot_Q9NZL9 | extracellular | - | MAT2B | -
draw_prot_Q9P035 | 43.159 prot_pool -> prot_Q9P035 | extracellular | - | HACD3 | -
draw_prot_Q9P0J0 | 16.6982 prot_pool -> prot_Q9P0J0 | extracellular | - | NDUFA13 | -
draw_prot_Q9P0J1 | 61.0535 prot_pool -> prot_Q9P0J1 | extracellular | - | PDP1 | -
draw_prot_Q9P0L0 | 27.893 prot_pool -> prot_Q9P0L0 | extracellular | - | VAPA | -
draw_prot_Q9P0Z9 | 44.0655 prot_pool -> prot_Q9P0Z9 | extracellular | - | PIPOX | -
draw_prot_Q9P1U0 | 13.9036 prot_pool -> prot_Q9P1U0 | extracellular | - | POLR1H | -
draw_prot_Q9P1W9 | 34.1902 prot_pool -> prot_Q9P1W9 | extracellular | - | PIM2 | -
draw_prot_Q9P1Z3 | 86.0315 prot_pool -> prot_Q9P1Z3 | extracellular | - | HCN3 | -
draw_prot_Q9P241 | 160.273 prot_pool -> prot_Q9P241 | extracellular | - | ATP10D | -
draw_prot_Q9P289 | 46.5283 prot_pool -> prot_Q9P289 | extracellular | - | STK26 | -
draw_prot_Q9P2D1 | 335.925 prot_pool -> prot_Q9P2D1 | extracellular | - | CHD7 | -
draw_prot_Q9P2E5 | 85.9477 prot_pool -> prot_Q9P2E5 | extracellular | - | CHPF2 | -
draw_prot_Q9P2J5 | 134.465 prot_pool -> prot_Q9P2J5 | extracellular | - | LARS1 | -
draw_prot_Q9P2J9 | 59.9776 prot_pool -> prot_Q9P2J9 | extracellular | - | PDP2 | -
draw_prot_Q9P2K8 | 186.909 prot_pool -> prot_Q9P2K8 | extracellular | - | EIF2AK4 | -
draw_prot_Q9P2R7 | 50.3168 prot_pool -> prot_Q9P2R7 | extracellular | - | SUCLA2 | -
draw_prot_Q9P2T1 | 37.874 prot_pool -> prot_Q9P2T1 | extracellular | - | GMPR2 | -
draw_prot_Q9P2X0 | 10.0936 prot_pool -> prot_Q9P2X0 | extracellular | - | DPM3 | -
draw_prot_Q9UBC3 | 95.7502 prot_pool -> prot_Q9UBC3 | extracellular | - | DNMT3B | -
draw_prot_Q9UBD9 | 25.1758 prot_pool -> prot_Q9UBD9 | extracellular | - | CLCF1 | -
draw_prot_Q9UBE8 | 58.2826 prot_pool -> prot_Q9UBE8 | extracellular | - | NLK | -
draw_prot_Q9UBF8 | 91.3782 prot_pool -> prot_Q9UBF8 | extracellular | - | PI4KB | -
draw_prot_Q9UBM1 | 22.1337 prot_pool -> prot_Q9UBM1 | extracellular | - | PEMT | -
draw_prot_Q9UBM7 | 54.4888 prot_pool -> prot_Q9UBM7 | extracellular | - | DHCR7 | -
draw_prot_Q9UBP0 | 67.1967 prot_pool -> prot_Q9UBP0 | extracellular | - | SPAST | -
draw_prot_Q9UBQ0 | 20.5055 prot_pool -> prot_Q9UBQ0 | extracellular | - | VPS29 | -
draw_prot_Q9UBQ6 | 37.4654 prot_pool -> prot_Q9UBQ6 | extracellular | - | EXTL2 | -
draw_prot_Q9UBQ7 | 35.668 prot_pool -> prot_Q9UBQ7 | extracellular | - | GRHPR | -
draw_prot_Q9UBS0 | 53.4548 prot_pool -> prot_Q9UBS0 | extracellular | - | RPS6KB2 | -
draw_prot_Q9UBT6 | 98.8076 prot_pool -> prot_Q9UBT6 | extracellular | - | POLK | -
draw_prot_Q9UBV7 | 37.4055 prot_pool -> prot_Q9UBV7 | extracellular | - | B4GALT7 | -
draw_prot_Q9UBX8 | 44.9131 prot_pool -> prot_Q9UBX8 | extracellular | - | B4GALT6 | -
draw_prot_Q9UDR5 | 102.131 prot_pool -> prot_Q9UDR5 | extracellular | - | AASS | -
draw_prot_Q9UDW1 | 7.30838 prot_pool -> prot_Q9UDW1 | extracellular | - | UQCR10 | -
draw_prot_Q9UEE5 | 46.5577 prot_pool -> prot_Q9UEE5 | extracellular | - | STK17A | -
draw_prot_Q9UEW8 | 59.4736 prot_pool -> prot_Q9UEW8 | extracellular | - | STK39 | -
draw_prot_Q9UF12 | 58.8704 prot_pool -> prot_Q9UF12 | extracellular | - | PRODH2 | -
draw_prot_Q9UG56 | 46.6712 prot_pool -> prot_Q9UG56 | extracellular | - | PISD | -
draw_prot_Q9UGB7 | 33.0092 prot_pool -> prot_Q9UGB7 | extracellular | - | MIOX | -
draw_prot_Q9UGJ0 | 63.0658 prot_pool -> prot_Q9UGJ0 | extracellular | - | PRKAG2 | -
draw_prot_Q9UGM6 | 40.1462 prot_pool -> prot_Q9UGM6 | extracellular | - | WARS2 | -
draw_prot_Q9UGP5 | 63.4819 prot_pool -> prot_Q9UGP5 | extracellular | - | POLL | -
draw_prot_Q9UHD2 | 83.6412 prot_pool -> prot_Q9UHD2 | extracellular | - | TBK1 | -
draw_prot_Q9UHE5 | 25.6189 prot_pool -> prot_Q9UHE5 | extracellular | - | NAT8 | -
draw_prot_Q9UHG3 | 56.6395 prot_pool -> prot_Q9UHG3 | extracellular | - | PCYOX1 | -
draw_prot_Q9UHH9 | 49.1853 prot_pool -> prot_Q9UHH9 | extracellular | - | IP6K2 | -
draw_prot_Q9UHI6 | 92.2398 prot_pool -> prot_Q9UHI6 | extracellular | - | DDX20 | -
draw_prot_Q9UHK6 | 42.3864 prot_pool -> prot_Q9UHK6 | extracellular | - | AMACR | -
draw_prot_Q9UHN1 | 54.9105 prot_pool -> prot_Q9UHN1 | extracellular | - | POLG2 | -
draw_prot_Q9UHY7 | 28.9323 prot_pool -> prot_Q9UHY7 | extracellular | - | ENOPH1 | -
draw_prot_Q9UI09 | 17.1142 prot_pool -> prot_Q9UI09 | extracellular | - | NDUFA12 | -
draw_prot_Q9UI12 | 55.8825 prot_pool -> prot_Q9UI12 | extracellular | - | ATP6V1H | -
draw_prot_Q9UI17 | 96.8097 prot_pool -> prot_Q9UI17 | extracellular | - | DMGDH | -
draw_prot_Q9UI32 | 66.3222 prot_pool -> prot_Q9UI32 | extracellular | - | GLS2 | -
draw_prot_Q9UIJ5 | 42.0212 prot_pool -> prot_Q9UIJ5 | extracellular | - | ZDHHC2 | -
draw_prot_Q9UIJ7 | 25.5652 prot_pool -> prot_Q9UIJ7 | extracellular | - | AK3 | -
draw_prot_Q9UJ14 | 70.4665 prot_pool -> prot_Q9UJ14 | extracellular | - | GGT7 | -
draw_prot_Q9UJ37 | 41.9389 prot_pool -> prot_Q9UJ37 | extracellular | - | ST6GALNAC2 | -
draw_prot_Q9UJ70 | 37.3754 prot_pool -> prot_Q9UJ70 | extracellular | - | NAGK | -
draw_prot_Q9UJ83 | 63.728 prot_pool -> prot_Q9UJ83 | extracellular | - | HACL1 | -
draw_prot_Q9UJA2 | 32.5931 prot_pool -> prot_Q9UJA2 | extracellular | - | CRLS1 | -
draw_prot_Q9UJA3 | 93.6959 prot_pool -> prot_Q9UJA3 | extracellular | - | MCM8 | -
draw_prot_Q9UJV9 | 69.8371 prot_pool -> prot_Q9UJV9 | extracellular | - | DDX41 | -
draw_prot_Q9UKG9 | 70.1777 prot_pool -> prot_Q9UKG9 | extracellular | - | CROT | -
draw_prot_Q9UKI8 | 86.6989 prot_pool -> prot_Q9UKI8 | extracellular | - | TLK1 | -
draw_prot_Q9UKK9 | 24.3273 prot_pool -> prot_Q9UKK9 | extracellular | - | NUDT5 | -
draw_prot_Q9UKM7 | 79.5791 prot_pool -> prot_Q9UKM7 | extracellular | - | MAN1B1 | -
draw_prot_Q9UKU0 | 77.7513 prot_pool -> prot_Q9UKU0 | extracellular | - | ACSL6 | -
draw_prot_Q9UKU7 | 45.0694 prot_pool -> prot_Q9UKU7 | extracellular | - | ACAD8 | -
draw_prot_Q9UKX7 | 50.1435 prot_pool -> prot_Q9UKX7 | extracellular | - | NUP50 | -
draw_prot_Q9UL12 | 101.036 prot_pool -> prot_Q9UL12 | extracellular | - | SARDH | -
draw_prot_Q9UL54 | 138.251 prot_pool -> prot_Q9UL54 | extracellular | - | TAOK2 | -
draw_prot_Q9ULC5 | 75.99 prot_pool -> prot_Q9ULC5 | extracellular | - | ACSL5 | -
draw_prot_Q9ULC8 | 81.4424 prot_pool -> prot_Q9ULC8 | extracellular | - | ZDHHC8 | -
draw_prot_Q9ULD0 | 114.48 prot_pool -> prot_Q9ULD0 | extracellular | - | OGDHL | -
draw_prot_Q9ULG1 | 176.752 prot_pool -> prot_Q9ULG1 | extracellular | - | INO80 | -
draw_prot_Q9ULL4 | 206.846 prot_pool -> prot_Q9ULL4 | extracellular | - | PLXNB3 | -
draw_prot_Q9ULV0 | 213.67 prot_pool -> prot_Q9ULV0 | extracellular | - | MYO5B | -
draw_prot_Q9ULX7 | 37.6673 prot_pool -> prot_Q9ULX7 | extracellular | - | CA14 | -
draw_prot_Q9UM21 | 61.5432 prot_pool -> prot_Q9UM21 | extracellular | - | MGAT4A | -
draw_prot_Q9UMR5 | 34.2251 prot_pool -> prot_Q9UMR5 | extracellular | - | PPT2 | -
draw_prot_Q9UNA4 | 83.0052 prot_pool -> prot_Q9UNA4 | extracellular | - | POLI | -
draw_prot_Q9UNH5 | 66.5733 prot_pool -> prot_Q9UNH5 | extracellular | - | CDC14A | -
draw_prot_Q9UNI6 | 37.6871 prot_pool -> prot_Q9UNI6 | extracellular | - | DUSP12 | -
draw_prot_Q9UNP4 | 47.9893 prot_pool -> prot_Q9UNP4 | extracellular | - | ST3GAL5 | -
draw_prot_Q9UNU6 | 58.0679 prot_pool -> prot_Q9UNU6 | extracellular | - | CYP8B1 | -
draw_prot_Q9UNW1 | 55.0508 prot_pool -> prot_Q9UNW1 | extracellular | - | MINPP1 | -
draw_prot_Q9UP65 | 60.9381 prot_pool -> prot_Q9UP65 | extracellular | - | PLA2G4C | -
draw_prot_Q9UPQ8 | 59.2673 prot_pool -> prot_Q9UPQ8 | extracellular | - | DOLK | -
draw_prot_Q9UPQ9 | 194.001 prot_pool -> prot_Q9UPQ9 | extracellular | - | TNRC6B | -
draw_prot_Q9UPS6 | 212.802 prot_pool -> prot_Q9UPS6 | extracellular | - | SETD1B | -
draw_prot_Q9UPZ9 | 71.4263 prot_pool -> prot_Q9UPZ9 | extracellular | - | CILK1 | -
draw_prot_Q9UQ07 | 48.0135 prot_pool -> prot_Q9UQ07 | extracellular | - | MOK | -
draw_prot_Q9UQ49 | 48.2516 prot_pool -> prot_Q9UQ49 | extracellular | - | NEU3 | -
draw_prot_Q9UQ53 | 63.1979 prot_pool -> prot_Q9UQ53 | extracellular | - | MGAT4B | -
draw_prot_Q9UQ88 | 91.3606 prot_pool -> prot_Q9UQ88 | extracellular | - | CDK11A | -
draw_prot_Q9UQK1 | 36.4451 prot_pool -> prot_Q9UQK1 | extracellular | - | PPP1R3C | -
draw_prot_Q9Y217 | 71.9672 prot_pool -> prot_Q9Y217 | extracellular | - | MTMR6 | -
draw_prot_Q9Y223 | 79.2741 prot_pool -> prot_Q9Y223 | extracellular | - | GNE | -
draw_prot_Q9Y227 | 70.2547 prot_pool -> prot_Q9Y227 | extracellular | - | ENTPD4 | -
draw_prot_Q9Y230 | 51.1561 prot_pool -> prot_Q9Y230 | extracellular | - | RUVBL2 | -
draw_prot_Q9Y234 | 42.4787 prot_pool -> prot_Q9Y234 | extracellular | - | LIPT1 | -
draw_prot_Q9Y251 | 61.1482 prot_pool -> prot_Q9Y251 | extracellular | - | HPSE | -
draw_prot_Q9Y253 | 78.4128 prot_pool -> prot_Q9Y253 | extracellular | - | POLH | -
draw_prot_Q9Y259 | 45.271 prot_pool -> prot_Q9Y259 | extracellular | - | CHKB | -
draw_prot_Q9Y274 | 38.2132 prot_pool -> prot_Q9Y274 | extracellular | - | ST3GAL6 | -
draw_prot_Q9Y285 | 57.5631 prot_pool -> prot_Q9Y285 | extracellular | - | FARSA | -
draw_prot_Q9Y2A9 | 42.5339 prot_pool -> prot_Q9Y2A9 | extracellular | - | B3GNT3 | -
draw_prot_Q9Y2B2 | 28.5311 prot_pool -> prot_Q9Y2B2 | extracellular | - | PIGL | -
draw_prot_Q9Y2C2 | 47.6725 prot_pool -> prot_Q9Y2C2 | extracellular | - | UST | -
draw_prot_Q9Y2C3 | 36.1888 prot_pool -> prot_Q9Y2C3 | extracellular | - | B3GALT5 | -
draw_prot_Q9Y2D0 | 36.4334 prot_pool -> prot_Q9Y2D0 | extracellular | - | CA5B | -
draw_prot_Q9Y2E5 | 113.978 prot_pool -> prot_Q9Y2E5 | extracellular | - | MAN2B2 | -
draw_prot_Q9Y2G3 | 134.188 prot_pool -> prot_Q9Y2G3 | extracellular | - | ATP11B | -
draw_prot_Q9Y2H1 | 54.0022 prot_pool -> prot_Q9Y2H1 | extracellular | - | STK38L | -
draw_prot_Q9Y2H2 | 128.406 prot_pool -> prot_Q9Y2H2 | extracellular | - | INPP5F | -
draw_prot_Q9Y2H9 | 170.676 prot_pool -> prot_Q9Y2H9 | extracellular | - | MAST1 | -
draw_prot_Q9Y2I7 | 237.134 prot_pool -> prot_Q9Y2I7 | extracellular | - | PIKFYVE | -
draw_prot_Q9Y2K2 | 139.979 prot_pool -> prot_Q9Y2K2 | extracellular | - | SIK3 | -
draw_prot_Q9Y2P5 | 75.3846 prot_pool -> prot_Q9Y2P5 | extracellular | - | SLC27A5 | -
draw_prot_Q9Y2Q3 | 25.4967 prot_pool -> prot_Q9Y2Q3 | extracellular | - | GSTK1 | -
draw_prot_Q9Y2T4 | 51.5145 prot_pool -> prot_Q9Y2T4 | extracellular | - | PPP2R2C | -
draw_prot_Q9Y2U5 | 69.7404 prot_pool -> prot_Q9Y2U5 | extracellular | - | MAP3K2 | -
draw_prot_Q9Y2Y1 | 12.3359 prot_pool -> prot_Q9Y2Y1 | extracellular | - | POLR3K | -
draw_prot_Q9Y2Z4 | 53.1985 prot_pool -> prot_Q9Y2Z4 | extracellular | - | YARS2 | -
draw_prot_Q9Y2Z9 | 50.8696 prot_pool -> prot_Q9Y2Z9 | extracellular | - | COQ6 | -
draw_prot_Q9Y303 | 43.7476 prot_pool -> prot_Q9Y303 | extracellular | - | AMDHD2 | -
draw_prot_Q9Y305 | 49.9013 prot_pool -> prot_Q9Y305 | extracellular | - | ACOT9 | -
draw_prot_Q9Y315 | 35.2304 prot_pool -> prot_Q9Y315 | extracellular | - | DERA | -
draw_prot_Q9Y371 | 40.7959 prot_pool -> prot_Q9Y371 | extracellular | - | SH3GLB1 | -
draw_prot_Q9Y397 | 40.9152 prot_pool -> prot_Q9Y397 | extracellular | - | ZDHHC9 | -
draw_prot_Q9Y3D8 | 20.0612 prot_pool -> prot_Q9Y3D8 | extracellular | - | AK6 | -
draw_prot_Q9Y3L3 | 75.713 prot_pool -> prot_Q9Y3L3 | extracellular | - | SH3BP1 | -
draw_prot_Q9Y3S1 | 242.675 prot_pool -> prot_Q9Y3S1 | extracellular | - | WNK2 | -
draw_prot_Q9Y463 | 69.1976 prot_pool -> prot_Q9Y463 | extracellular | - | DYRK1B | -
draw_prot_Q9Y487 | 98.0813 prot_pool -> prot_Q9Y487 | extracellular | - | ATP6V0A2 | -
draw_prot_Q9Y4B4 | 162.768 prot_pool -> prot_Q9Y4B4 | extracellular | - | RAD54L2 | -
draw_prot_Q9Y4C5 | 57.8569 prot_pool -> prot_Q9Y4C5 | extracellular | - | CHST2 | -
draw_prot_Q9Y4D2 | 114.951 prot_pool -> prot_Q9Y4D2 | extracellular | - | DAGLA | -
draw_prot_Q9Y4K4 | 95.039 prot_pool -> prot_Q9Y4K4 | extracellular | - | MAP4K5 | -
draw_prot_Q9Y530 | 17.0245 prot_pool -> prot_Q9Y530 | extracellular | - | OARD1 | -
draw_prot_Q9Y535 | 22.9176 prot_pool -> prot_Q9Y535 | extracellular | - | POLR3H | -
draw_prot_Q9Y5B0 | 104.399 prot_pool -> prot_Q9Y5B0 | extracellular | - | CTDP1 | -
draw_prot_Q9Y5B8 | 42.4914 prot_pool -> prot_Q9Y5B8 | extracellular | - | NME7 | -
draw_prot_Q9Y5K3 | 41.9398 prot_pool -> prot_Q9Y5K3 | extracellular | - | PCYT1B | -
draw_prot_Q9Y5K8 | 28.2625 prot_pool -> prot_Q9Y5K8 | extracellular | - | ATP6V1D | -
draw_prot_Q9Y5L3 | 53.6651 prot_pool -> prot_Q9Y5L3 | extracellular | - | ENTPD2 | -
draw_prot_Q9Y5P4 | 70.8341 prot_pool -> prot_Q9Y5P4 | extracellular | - | CERT1 | -
draw_prot_Q9Y5P6 | 39.8341 prot_pool -> prot_Q9Y5P6 | extracellular | - | GMPPB | -
draw_prot_Q9Y5P8 | 65.0602 prot_pool -> prot_Q9Y5P8 | extracellular | - | PPP2R3B | -
draw_prot_Q9Y5Q0 | 51.1446 prot_pool -> prot_Q9Y5Q0 | extracellular | - | FADS3 | -
draw_prot_Q9Y5S2 | 194.314 prot_pool -> prot_Q9Y5S2 | extracellular | - | CDC42BPB | -
draw_prot_Q9Y5Z9 | 36.831 prot_pool -> prot_Q9Y5Z9 | extracellular | - | UBIAD1 | -
draw_prot_Q9Y600 | 55.0228 prot_pool -> prot_Q9Y600 | extracellular | - | CSAD | -
draw_prot_Q9Y617 | 40.4223 prot_pool -> prot_Q9Y617 | extracellular | - | PSAT1 | -
draw_prot_Q9Y672 | 58.1801 prot_pool -> prot_Q9Y672 | extracellular | - | ALG6 | -
draw_prot_Q9Y673 | 36.9458 prot_pool -> prot_Q9Y673 | extracellular | - | ALG5 | -
draw_prot_Q9Y6A2 | 56.8205 prot_pool -> prot_Q9Y6A2 | extracellular | - | CYP46A1 | -
draw_prot_Q9Y6A9 | 11.8047 prot_pool -> prot_Q9Y6A9 | extracellular | - | SPCS1 | -
draw_prot_Q9Y6E0 | 49.3075 prot_pool -> prot_Q9Y6E0 | extracellular | - | STK24 | -
draw_prot_Q9Y6J8 | 35.8179 prot_pool -> prot_Q9Y6J8 | extracellular | - | STYXL1 | -
draw_prot_Q9Y6K0 | 46.5531 prot_pool -> prot_Q9Y6K0 | extracellular | - | CEPT1 | -
draw_prot_Q9Y6K1 | 101.857 prot_pool -> prot_Q9Y6K1 | extracellular | - | DNMT3A | -
draw_prot_Q9Y6M4 | 51.388 prot_pool -> prot_Q9Y6M4 | extracellular | - | CSNK1G3 | -
draw_prot_Q9Y6M9 | 21.8307 prot_pool -> prot_Q9Y6M9 | extracellular | - | NDUFB9 | -
draw_prot_Q9Y6R4 | 181.683 prot_pool -> prot_Q9Y6R4 | extracellular | - | MAP3K4 | -
draw_prot_Q9Y6V7 | 54.2258 prot_pool -> prot_Q9Y6V7 | extracellular | - | DDX49 | -
draw_prot_Q9Y6W6 | 52.6417 prot_pool -> prot_Q9Y6W6 | extracellular | - | DUSP10 | -